Organism: Zea mays
Source: MapMan bin assignment (MapMan store resource 537)

Glycerol-3-phosphate acyl transferase (2):
- LOC100272827 (uncharacterized LOC100272827)
- LOC103643973 (glycerol-3-phosphate acyltransferase RAM2)

MapMan bin: External stimuli response > symbiont > lipid biosynthesis
Identifier: 26.10.3
Parent bin: External stimuli response > symbiont
Child terms with annotated genes: External stimuli response > symbiont > lipid biosynthesis > glycerol-3-phosphate acyl transferase (RAM2) (2)
